N(7)-methylguanine-tRNA biosynthesis in Lutispora thermophila DSM 19022

Class: tRNA modification. Proteins placed by automatic annotation (unreviewed entries).

Member: tRNA (guanine(46)-N(7))-methyltransferase (EC 2.1.1.33). Genes: trmB (SAMN02745176_00489, A0A1M6BQU1)
  guanosine(46) in tRNA + S-adenosyl-L-methionine = N(7)-methylguanosine(46) in tRNA + S-adenosyl-L-homocysteine [RHEA:42708]
